Mycolic acid biosynthesis - Buchnera aphidicola F009 (Myzus persicae)
KEGG pathway bapf00074
Organism: Buchnera aphidicola F009 (Myzus persicae) (Prokaryotes > Bacteria > Enterobacteria > Buchnera)
The steps and any description are KEGG's general ones. This genome's genes are matched to them by orthology.
Class: Metabolism > Lipid metabolism

[Reactions]
Malonyl-CoA + Acyl-carrier protein => Malonyl-[acyl-carrier protein]. Malonyl-CoA + Acyl-carrier protein <=> CoA + Malonyl-[acyl-carrier protein] (R01626, EC 2.3.1.39). Catalysed by [acyl-carrier-protein] S-malonyltransferase: fabd (BUMPF009_CDS00246).
Apo-[acyl-carrier protein] => Acyl-carrier protein. CoA + Apo-[acyl-carrier protein] <=> Adenosine 3',5'-bisphosphate + Acyl-carrier protein (R01625, EC 2.7.8.7). Catalysed by holo-[acyl-carrier protein] synthase: acps (BUMPF009_CDS00340).
